Organism: Pisum sativum
Source: MapMan bin assignment (PLAZA 5.0)

Genes assigned to this bin (1):
- Psat7g255520

MapMan bin: Protein homeostasis > protein quality control > smallHsp holdase chaperone activities > class-M-II protein
Identifier: 19.1.8.9
Parent bin: Protein homeostasis > protein quality control > smallHsp holdase chaperone activities
